# Tenacibaculum maritimum CCCM 019

Carbohydrate-active enzymes of this genome, by CAZy family (locus or protein name [GenBank protein]).
Taxonomy ID: 107401
Lineage: cellular organisms; Bacteria; Pseudomonadati; FCB group; Bacteroidota/Chlorobiota group; Bacteroidota; Flavobacteriia; Flavobacteriales; Flavobacteriaceae; Tenacibaculum
Glycoside Hydrolases (GH) in 14 proteins; GlycosylTransferases (GT) in 31 proteins; Polysaccharide Lyases (PL) in 1 proteins; Carbohydrate Esterases (CE) in 2 proteins; Carbohydrate-Binding Modules (CBM) in 9 proteins

GH3
  R5O03_03645 [XKW33877.1]
GH5
  R5O03_00425 [XKW33254.1]
GH18+CBM5+CBM73+GH18
  R5O03_01875 [XKW33530.1]
GH23
  R5O03_14055 [XKW32898.1]
  R5O03_14055 [XKW32898.1]
GH23+CBM50+CBM50
  R5O03_08010 [XKW31744.1]
GH33+GH33
  R5O03_11260 [XKW32366.1]
  R5O03_11260 [XKW32366.1]
GH73+CBM50
  R5O03_05660 [XKW34265.1]
  R5O03_05660 [XKW34265.1]
GH99
  R5O03_02535 [XKW33660.1]
GH104
  R5O03_15365 [XKW33132.1]
GH113
  R5O03_10255 [XKW32170.1]
GH114
  R5O03_03665 [XKW33881.1]
  R5O03_13970 [XKW32884.1]
GH166
  R5O03_06665 [XKW34450.1]
GH171
  R5O03_00945 [XKW33354.1]
GT2
  R5O03_01860 [XKW33527.1]
  R5O03_10225 [XKW32164.1]
  R5O03_09230 [XKW31972.1]
  R5O03_00440 [XKW33257.1]
  R5O03_09890 [XKW32099.1]
  R5O03_10230 [XKW32165.1]
  R5O03_00140 [XKW33198.1]
  R5O03_05085 [XKW34153.1]
  R5O03_09195 [XKW31965.1]
  R5O03_09195 [XKW31965.1]
  R5O03_13905 [XKW32871.1]
  R5O03_05085 [XKW34153.1]
  R5O03_00140 [XKW33198.1]
  R5O03_13905 [XKW32871.1]
GT2+GT2
  R5O03_01490 [XKW33456.1]
GT4
  R5O03_09205 [XKW31967.1]
  R5O03_05080 [XKW34152.1]
  R5O03_06655 (PelF) [XKW34448.1]
  R5O03_09215 [XKW31969.1]
  R5O03_03595 [XKW33867.1]
  R5O03_10060 [XKW32131.1]
  R5O03_01555 (BshA) [XKW33469.1]
  R5O03_03590 [XKW33866.1]
  R5O03_13120 [XKW32722.1]
  R5O03_13120 [XKW32722.1]
GT5
  R5O03_07830 (fragment) [XKW31710.1]
GT19
  R5O03_11770 (LpxB) [XKW32465.1]
GT28
  R5O03_06580 (MurG) [XKW34434.1]
GT30
  R5O03_07680 [XKW34639.1]
GT51
  R5O03_00480 (PbpC) [XKW33265.1]
  R5O03_07990 [XKW31740.1]
  R5O03_07990 [XKW31740.1]
GT119
  R5O03_06320 (RodA) [XKW34392.1]
  R5O03_06585 [XKW34435.1]
GTnc
  R5O03_00420 [XKW33253.1]
  R5O03_00975 [XKW33359.1]
  R5O03_05550 [XKW34245.1]
PL8
  R5O03_14615 [XKW32998.1]
CE11
  R5O03_01740 [XKW33505.1]
CE14
  R5O03_14420 (Bshb1) [XKW32960.1]
CBM5
  R5O03_00565 [XKW33282.1]
CBM32+CBM32
  R5O03_08445 [XKW31827.1]
  R5O03_08445 [XKW31827.1]
CBM50
  R5O03_09775 (LysM) [XKW32076.1]
  R5O03_10330 [XKW32185.1]
  R5O03_10330 [XKW32185.1]
CBM50+CBM50
  R5O03_01880 [XKW33531.1]